Lipoprotein biosynthesis (signal peptide cleavage) in Marinobacter subterrani

Class: Protein modification. Proteins placed by automatic annotation (unreviewed entries).

Other members. Genes: lspA (Msub_20844, A0A0J7J6U8), lspA (Msub_12623, A0A0J7M632)
